RNA polymerase - Cupriavidus oxalaticus
KEGG pathway cox03020
Organism: Cupriavidus oxalaticus (Prokaryotes > Bacteria > Betaproteobacteria > Cupriavidus)
Derived from the reference map by orthology, which does not show that the pathway is active here.
Class: Genetic Information Processing > Transcription

[Genes]
* rpoB (E0W60_26650): DNA-directed RNA polymerase subunit beta [K03043; EC 2.7.7.6]
* rpoC (E0W60_26645): DNA-directed RNA polymerase subunit beta' [K03046; EC 2.7.7.6]
* E0W60_26455: DNA-directed RNA polymerase subunit alpha [K03040; EC 2.7.7.6]
* E0W60_14920: DNA-directed RNA polymerase subunit omega [K03060; EC 2.7.7.6]
